Hydroxycinnamic acid serotonin amides biosynthesis

Organism: Quercus suber
Source: Plant Reactome R-QSU-1119344; GO: obsolete serotonin biosynthetic process from L-tryptophan (GO:0006587)

Inferred computationally, by protein orthology, from the curated rice pathway; names of forms and residue numbers follow that pathway's proteins.

Part of: Secondary metabolism

Steps:

(1) Aromatic-L-amino-acid decarboxylase
Inputs: L-Trp
Outputs: CO2 + tryptamine
Location: cytosol
Catalysed by: Tryptophan decarboxylase, aromatic-L-amino-acid decarboxylase activity (EC 4.1.1.28)
Where:
  L-Trp = L-tryptophan zwitterion
  Tryptophan decarboxylase = any of Homologues of Tryptophan decarboxylase (LOC_OS08G04560.1), Homologues of Tryptophan decarboxylase (LOC_OS05G43510.1), Homologues of Tryptophan decarboxylase (LOC_OS01G56380.1), gene-CFP56_45679
  Homologues of Tryptophan decarboxylase (LOC_OS08G04560.1) = any of gene-CFP56_18690, gene-CFP56_18689
  Homologues of Tryptophan decarboxylase (LOC_OS05G43510.1) = any of gene-CFP56_28292, gene-CFP56_47570, gene-CFP56_28293, gene-CFP56_28298, gene-CFP56_47428, gene-CFP56_28295, gene-CFP56_71123, gene-CFP56_58310, gene-CFP56_49124, gene-CFP56_47427, gene-CFP56_71121, gene-CFP56_28263, gene-CFP56_68550, gene-CFP56_26795, gene-CFP56_66946
  Homologues of Tryptophan decarboxylase (LOC_OS01G56380.1) = any of gene-CFP56_28292, gene-CFP56_47570, gene-CFP56_28298, gene-CFP56_47428, gene-CFP56_28295, gene-CFP56_71123, gene-CFP56_58310, gene-CFP56_49124, gene-CFP56_47427, gene-CFP56_68550, gene-CFP56_71121, gene-CFP56_28263, gene-CFP56_28293, gene-CFP56_41549, gene-CFP56_26795, gene-CFP56_66946
Leads on, in another pathway, to: Strictosidine synthase (in Secologanin and strictosidine biosynthesis); tryptamine+O2+NADPH->N-hydroxyl-tryptamine+H2O+NADP+ (in IAA biosynthesis I)

Members (19): gene-CFP56_18689, gene-CFP56_18690, gene-CFP56_26795, gene-CFP56_28263, gene-CFP56_28292, gene-CFP56_28293, gene-CFP56_28295, gene-CFP56_28298, gene-CFP56_41549, gene-CFP56_45679, gene-CFP56_47427, gene-CFP56_47428, gene-CFP56_47570, gene-CFP56_49124, gene-CFP56_58310, gene-CFP56_66946, gene-CFP56_68550, gene-CFP56_71121, gene-CFP56_71123